# Aminobenzoate degradation - Marivita sp. tig00000067
KEGG pathway matg00627
Organism: Marivita sp. tig00000067 (Prokaryotes > Bacteria > Alphaproteobacteria > Marivita)
Genes are placed on KEGG's reference pathway by orthology. The organism may not use every step.
Class: Metabolism > Xenobiotics biodegradation and metabolism

[Reactions]
  Anthranilate => Catechol. Anthranilate + Oxygen + NADH + H+ <=> Catechol + Ammonia + CO2 + NAD+ (R00823, EC 1.14.12.1). Catalysed by anthranilate 1,2-dioxygenase ferredoxin component: ACMVPR_00965.
  Anthranilate => Catechol. Anthranilate + Oxygen + NADPH + H+ <=> Catechol + Ammonia + CO2 + NADP+ (R00825, EC 1.14.12.1). Catalysed by anthranilate 1,2-dioxygenase ferredoxin component: ACMVPR_00965.
  Anthranilate => Anthraniloyl-CoA. ATP + Anthranilate + CoA <=> AMP + Diphosphate + Anthraniloyl-CoA (R00982, EC 6.2.1.32). Catalysed by 2-aminobenzoate-CoA ligase: ACMVPR_09890.
  Anthraniloyl-CoA => 2-Amino-5-oxocyclohex-1-enecarbonyl-CoA. Anthraniloyl-CoA + Oxygen + 2 NADH + 2 H+ <=> 2-Amino-5-oxocyclohex-1-enecarbonyl-CoA + H2O + 2 NAD+ (R03998, EC 1.14.13.40). Catalysed by anthraniloyl-CoA monooxygenase: ACMVPR_09865.
  Anthraniloyl-CoA => 2-Amino-5-oxocyclohex-1-enecarbonyl-CoA. Anthraniloyl-CoA + Oxygen + 2 NADPH + 2 H+ <=> 2-Amino-5-oxocyclohex-1-enecarbonyl-CoA + H2O + 2 NADP+ (R03999, EC 1.14.13.40). Catalysed by anthraniloyl-CoA monooxygenase: ACMVPR_09865.
  4-Hydroxybenzoate => 4-Hydroxybenzoyl-CoA. ATP + 4-Hydroxybenzoate + CoA <=> AMP + Diphosphate + 4-Hydroxybenzoyl-CoA (R01300, EC 6.2.1.27). Catalysed by 4-hydroxybenzoate-CoA ligase: ACMVPR_08995.
  Benzoate => Benzoyl-CoA. ATP + Benzoate + CoA <=> AMP + Diphosphate + Benzoyl-CoA (R01422, EC 6.2.1.25). Catalysed by 4-hydroxybenzoate-CoA ligase: ACMVPR_08995.
  Vanillate => 3,4-Dihydroxybenzoate. Vanillate + Tetrahydrofolate <=> 3,4-Dihydroxybenzoate + 5-Methyltetrahydrofolate (R10136, EC 2.1.1.341). Catalysed by vanillate/3-O-methylgallate O-demethylase: ligM (ACMVPR_03615).
  (S)-4-Hydroxymandelate => 4-Hydroxyphenylglyoxylate. (S)-4-Hydroxymandelate + Acceptor <=> 4-Hydroxyphenylglyoxylate + Reduced acceptor (R04160, EC 1.1.99.31). Catalysed by (S)-mandelate dehydrogenase: ACMVPR_01660.
  (S)-Mandelate => alpha-Oxo-benzeneacetic acid. (S)-Mandelate + FMN <=> alpha-Oxo-benzeneacetic acid + Reduced FMN (R07664, EC 1.1.99.31). Catalysed by (S)-mandelate dehydrogenase: ACMVPR_01660.
  Phenol => Catechol. Phenol + Oxygen + NADPH + H+ <=> Catechol + NADP+ + H2O (R00815, EC 1.14.13.7). Catalysed by phenol 2-monooxygenase (NADPH): ACMVPR_12940.
  Benzamide => Benzoate. Benzamide + H2O <=> Benzoate + Ammonia (R05590, EC 3.5.1.4). Catalysed by amidase: ACMVPR_11265, ACMVPR_12285.
  3-O-Methylgallate => Gallate. 3-O-Methylgallate + Tetrahydrofolate <=> Gallate + 5-Methyltetrahydrofolate (R09271, EC 2.1.1.341). Catalysed by vanillate/3-O-methylgallate O-demethylase: ligM.
